Insulin signaling in adipocytes (diabetic condition)
Organism: Gallus gallus. WikiPathways WP3635.
This pathway was inferred from Homo sapiens pathway WP3635.gpml (WP3635_r142105) with a 96.0% conversion rate.
Classified as: diabetes mellitus; insulin signaling pathway; fat cell

The paper describes insulin signaling in human adipocytes under normal and diabetic states using mathematical models based on experimental data. This model corresponds to insulin signaling under diabetic condition. Insulin signaling under normal condition is represented in WP3634.
The model has been converted to GPML using the PathSBML plugin from PathVisio, importing the model BIOMD0000000449 from the BioModels Database directly. The layout has been improved manually.


Gene products (9): TBC1D4, GLUT4, GLUT4m, INSR, IRS1, AKT2, RPS6, RPS6KB1, MTOR

Small molecules: X, Xp

References:
- Brännmark C et al. (2013) Insulin signaling in type 2 diabetes: experimental and modeling analyses reveal mechanisms of insulin resistance in human adipocytes. J Biol Chem. PMID 23400783